Selenocompound metabolism in Sutterella faecalis
Subsystem of 2584944.3 (emmamglass/ProbioticsAndWomensHealth), a genome-scale metabolic model of Sutterella faecalis. It holds 6 reactions and 19 genes.
The model file names no subsystems; reactions are grouped by the subsystem or pathway that their identifiers have in BiGG, VMH, KEGG or MetaCyc, so a group may be only a fragment of its pathway.
Identifiers like nja:NSJP_1464 are KEGG genes, often of other species, which seem to stand in for this genome's matching genes.

1. ATP:selenate adenylyltransferase (rxn23129_c), EC 2.7.7.4
   Selenate + ATP <=> PPi + Adenylylselenate  (cytosol)
   Genes: nja:NSJP_1464 or bic:LMTR13_03575 or mno:Mnod_1799 or fmy:HO273_03370 or gsu:GSU1718 or pmob:HG718_01310 or maqu:Maq22A_c18930 or bgz:XH91_06245 or aol:S58_11700

2. Hydrogen selenide:NADP+ oxidoreductase (rxn32752_c), EC 1.8.1.-, 1.8.1.9
   Selenite + 3 NADPH + 4 H+ <=> Selenide + 3 H2O + 3 NADP  (cytosol)
   Genes: sutk:FG381_06930 or kol:Kole_0306 or tsm:ASU32_13775 or mter:4434518_02166 or bprs:CK3_07190

3. methaneselenol:NADP+ oxidoreductase (rxn16213_c), EC 1.8.1.9
   Methylselenic acid + 2 NADPH + 3 H+ <=> Methaneselenol + 2 H2O + 2 NADP  (cytosol)
   Genes: sutk:FG381_06930 or kol:Kole_0306 or tsm:ASU32_13775 or mter:4434518_02166 or bprs:CK3_07190

4. Selenomethionine methanethiol-lyase (deaminating) (rxn03263_c), EC 4.4.1.1, 4.4.1.11
   Selenomethionine + H2O <=> Methaneselenol + NH3 + 2-Oxobutyrate  (cytosol)
   Genes: cbi:CLJ_B0032

5. Selenocystathionine L-homocysteine-lyase (deaminating) (rxn03379_c), EC 4.4.1.8
   Selenocystathionine + H2O <=> Selenohomocysteine + NH3 + Pyruvate  (cytosol)
   Genes: sutk:FG381_00495 or abut:Ami103574_00460

6. 5-methyltetrahydropteroyltri-L-glutamate:L-selenohomocysteine Se-methyltransferase (rxn16206_c), EC 2.1.1.13, 2.1.1.14
   5-Methyltetrahydropteroyltri-L-glutamate + Selenohomocysteine <=> Tetrahydropteroyltri-L-glutamate + Selenomethionine  (cytosol)
   Genes: daa:AKL17_2636 or sutk:FG381_01245

Genes: nja:NSJP_1464, bic:LMTR13_03575, mno:Mnod_1799, fmy:HO273_03370, gsu:GSU1718, pmob:HG718_01310, maqu:Maq22A_c18930, bgz:XH91_06245, aol:S58_11700, sutk:FG381_06930, kol:Kole_0306, tsm:ASU32_13775, mter:4434518_02166, bprs:CK3_07190, sutk:FG381_00495, abut:Ami103574_00460, daa:AKL17_2636, sutk:FG381_01245, cbi:CLJ_B0032